Pathway: Apelin signaling pathway - Chelonia mydas (green sea turtle)
KEGG pathway cmy04371
Organism: Chelonia mydas (green sea turtle) (Eukaryotes > Animals > Reptiles > Testudines)
Genes are placed on KEGG's reference pathway by orthology. The organism may not use every step.
Class: Environmental Information Processing > Signal transduction

Interactions and regulation (reference wiring, genes placed by orthology):
  Key: -> activation, -| inhibition, => induced expression, =| repressed expression, --- binding, -+- dissociation, ..> indirect effect, -/- lost interaction, ... state change.
  the complex of NOTCH3 + JAG1 => CCND1
  APLN/APELA -> APLNR/119563756 [APLNR]
  APLN/APELA =| TGFBR1
  APLNR/119563756 [APLNR] --- GNAI3 group (GNAI3, GNAI2, GNAI1, GNB1, GNB2, GNB3, GNB4, GNB5, GNG2, GNG3, GNG4, GNG5, GNG7, GNG8, GNG10, GNG12, GNG13, GNGT2, 122463396 [GNG12]); GNAQ group (GNAQ, GNB1, GNB2, GNB3, GNB4, GNB5, GNG2, GNG3, GNG4, GNG5, GNG7, GNG8, GNG10, GNG12, GNG13, GNGT2, 122463396 [GNG12]); GNA13 group (GNA13, GNB1, GNB2, GNB3, GNB4, GNB5, GNG2, GNG3, GNG4, GNG5, GNG7, GNG8, GNG10, GNG12, GNG13, GNGT2, 122463396 [GNG12])
  APLNR/119563756 [APLNR] => PIK3C3/PIK3R4 (indirect effect)
  GNAI3 group -> PIK3CG/PIK3R6/PIK3R5; PRKCE
  GNAI3 group -| ADCY1 group (ADCY1, ADCY2, ADCY3, ADCY4, ADCY5, ADCY6, ADCY7, ADCY8, ADCY9, ADCY10, 102939799 [ADCY10])
  PRKCE -> HRAS group (HRAS, KRAS, RRAS2, RRAS, MRAS, 102943017 [KRAS]); SLC9A1; MYLK4 group (MYLK4, MYLK, MYLK2, MYLK3, 102943755 [MYLK])
  MYLK4 group -> MYL2/MYL3/MYL4 (phosphorylation)
  HRAS group -> RAF1
  RAF1 -> MAP2K1/MAP2K2 (phosphorylation)
  MAP2K1/MAP2K2 -> MAPK3/MAPK1 (phosphorylation)
  MAPK3/MAPK1 -> RPS6KB2/RPS6KB1 (phosphorylation)
  MAPK3/MAPK1 -> SLC9A1
  RPS6KB2/RPS6KB1 -> RPS6
  ADCY1 group -> 3',5'-Cyclic AMP
  3',5'-Cyclic AMP -> PRKACB group (PRKACB, 102930962 [PKA], 102937534 [PKA], 102937758 [PKA], 119564816 [PKA])
  PIK3CG/PIK3R6/PIK3R5 ..> AKT3/AKT1/AKT2 (phosphorylation)
  AKT3/AKT1/AKT2 -> NOS1/NOS2/NOS3; MAPK3/MAPK1; PDE3B (phosphorylation)
  AKT3/AKT1/AKT2 -> MTOR (indirect effect)
  NOS1/NOS2/NOS3 -> Nitric oxide
  MTOR -> RPS6KB2/RPS6KB1 (phosphorylation)
  MAPK3/MAPK1 -> RPS6KB2/RPS6KB1
  MAPK3/MAPK1 => EGR1; JAG1
  JAG1 --- NOTCH3
  EGR1 => SPP1
  PDE3B -| 3',5'-Cyclic AMP
  GNAQ group -> PRKAA2 group (PRKAA2, PRKAA1, PRKAB1, PRKAB2, PRKAG2, PRKAG3, PRKAG1); HRAS group; PLCB2 group (PLCB2, PLCB3, PLCB1, PLCB4)
  PLCB2 group -> D-myo-Inositol 1,4,5-trisphosphate; Diacylglycerol
  Diacylglycerol -> PRKCE
  D-myo-Inositol 1,4,5-trisphosphate -> ITPR1/ITPR2/ITPR3; RYR1/RYR2/RYR3
  RYR1/RYR2/RYR3 -> Calcium cation
  Calcium cation -> CALM1 group (CALM1, CALML6, CALM2, CALML4, CALM3, 102930460 [CALM], 102933404 [CALM], 122461428 [CALM])
  CALM1 group -> MYLK4 group; NOS1/NOS2/NOS3
  PRKAA2 group => PLIN1
  PRKAA2 group => PPARGC1A; KLF2 (indirect effect)
  PRKAA2 group =| SPHK1/SPHK2 (indirect effect)
  PPARGC1A => NRF1; TFAM
  KLF2 => NOS1/NOS2/NOS3
  SPHK1/SPHK2 -> Sphingosine 1-phosphate
  PIK3C3/PIK3R4 --- BECN1
  BECN1 -> MAP1LC3C group (MAP1LC3C, MAP1LC3A, MAP1LC3B, 102943327 [MAP1LC], 102946118 [MAP1LC])
  GNA13 group -> CAMK4/102942278 [CAMK4] (indirect effect)
  CAMK4/102942278 [CAMK4] -| HDAC5/HDAC4 (phosphorylation)
  HDAC5/HDAC4 =| MEF2A group (MEF2A, MEF2B, MEF2C, MEF2D)
  MEF2A group => KLF2
  TGFBR1 -> SMAD2/SMAD3
  SMAD2/SMAD3 --- SMAD4/114021305 [SMAD4]
  the complex of SMAD4/114021305 [SMAD4] + SMAD2/SMAD3 => SPHK1/SPHK2; ACTA2; CCN2/102937739 [CTGF]
  the complex of SMAD4/114021305 [SMAD4] + SMAD2/SMAD3 =| CDH1/CDH3
  PLAT -| Fibrin

Genes:
  MYLK4 (102929389): myosin light chain kinase family member 4 [K00907; EC 2.7.11.18]
  MYLK (102929671): myosin light chain kinase, smooth muscle isoform X1 [K00907; EC 2.7.11.18]
  MYLK2 (102933047): myosin light chain kinase 2, skeletal\/cardiac muscle isoform X1 [K00907; EC 2.7.11.18]
  MYLK3 (102943339): myosin light chain kinase 3 isoform X1 [K00907; EC 2.7.11.18]
  102943755: myosin light chain kinase, smooth muscle [K00907; EC 2.7.11.18]
  PIK3C3 (102940165): phosphatidylinositol 3-kinase catalytic subunit type 3 isoform X1 [K00914; EC 2.7.1.137]
  PLAT (102932303): tissue-type plasminogen activator [K01343; EC 3.4.21.68]
  102930460: calmodulin-1 [K02183]
  CALM1 (102932045): calmodulin-1 isoform X2 [K02183]
  102933404: calmodulin-A [K02183]
  CALML6 (102937453): calmodulin-like protein 6 [K02183]
  CALM2 (102947195): calmodulin-2 [K02183]
  CALML4 (102947444): calmodulin-like protein 4 [K02183]
  CALM3 (119564375): calmodulin-3 [K02183]
  122461428: calmodulin [K02183]
  HRAS (102946454): GTPase HRas [K02833]
  RPS6 (102938544): small subunit ribosomal protein S6e [K02991]
  AGTR1 (102942297): type-1 angiotensin II receptor [K04166]
  APLNR (102931941): apelin receptor [K04174]
  119563756: apelin receptor B-like [K04174]
  102930962: cAMP-dependent protein kinase catalytic subunit alpha isoform X3 [K04345; EC 2.7.11.11]
  102937534: cAMP-dependent protein kinase catalytic subunit alpha-like [K04345; EC 2.7.11.11]
  102937758: cAMP-dependent protein kinase catalytic subunit alpha isoform X1 [K04345; EC 2.7.11.11]
  PRKACB (102943305): cAMP-dependent protein kinase catalytic subunit beta isoform X1 [K04345; EC 2.7.11.11]
  119564816: cAMP-dependent protein kinase catalytic subunit alpha-like isoform X2 [K04345; EC 2.7.11.11]
  GNG12 (102947603): guanine nucleotide-binding protein G(I)/G(S)/G(O) subunit gamma-12 [K04347]
  122463396: guanine nucleotide-binding protein G(I)/G(S)/G(O) subunit gamma-7-like [K04347]
  RAF1 (102929883): RAF proto-oncogene serine/threonine-protein kinase isoform X1 [K04366; EC 2.7.11.1]
  MAP2K1 (102945547): dual specificity mitogen-activated protein kinase kinase 1 isoform X1 [K04368; EC 2.7.12.2]
  MAP2K2 (102931357): dual specificity mitogen-activated protein kinase kinase 2 [K04369; EC 2.7.12.2]
  MAPK3 (102932555): mitogen-activated protein kinase 3 isoform X1 [K04371; EC 2.7.11.24]
  MAPK1 (102942218): mitogen-activated protein kinase 1 isoform X1 [K04371; EC 2.7.11.24]
  MEF2C (102944657): myocyte-specific enhancer factor 2C isoform X10 [K04454]
  AKT3 (102929975): RAC-gamma serine/threonine-protein kinase isoform X1 [K04456; EC 2.7.11.1]
  AKT1 (102939884): RAC-alpha serine/threonine-protein kinase isoform X2 [K04456; EC 2.7.11.1]
  AKT2 (102947630): RAC-beta serine/threonine-protein kinase [K04456; EC 2.7.11.1]
  SMAD2 (102940642): mothers against decapentaplegic homolog 2 isoform X3 [K04500]
  SMAD4 (102945563): mothers against decapentaplegic homolog 4 [K04501]
  114021305: mothers against decapentaplegic homolog 4 [K04501]
  CCND1 (102947923): G1/S-specific cyclin-D1 [K04503]
  GNB1 (102937681): guanine nucleotide-binding protein G(I)/G(S)/G(T) subunit beta-1 [K04536]
  GNB2 (119565004): LOW QUALITY PROTEIN: guanine nucleotide-binding protein G(I)/G(S)/G(T) subunit beta-2 [K04537]
  GNB4 (102948257): guanine nucleotide-binding protein subunit beta-4 [K04538]
  GNB5 (102939844): guanine nucleotide-binding protein subunit beta-5 [K04539]
  GNG3 (102942888): guanine nucleotide-binding protein G(I)/G(S)/G(O) subunit gamma-3 [K04540]
  GNG4 (102935631): guanine nucleotide-binding protein G(I)/G(S)/G(O) subunit gamma-4 [K04541]
  GNG5 (102932913): guanine nucleotide-binding protein G(I)/G(S)/G(O) subunit gamma-5 [K04542]
  GNG7 (102940048): guanine nucleotide-binding protein G(I)/G(S)/G(O) subunit gamma-7 isoform X1 [K04543]
  GNG8 (102940913): guanine nucleotide-binding protein G(I)/G(S)/G(O) subunit gamma-8 [K04544]
  GNG10 (102936971): guanine nucleotide-binding protein G(I)/G(S)/G(O) subunit gamma-10 [K04545]
  GNG13 (102938397): guanine nucleotide-binding protein G(I)/G(S)/G(O) subunit gamma-13 [K04547]
  GNGT2 (102936662): guanine nucleotide-binding protein G(I)/G(S)/G(O) subunit gamma-T2 [K04549]
  GNAI3 (102932239): guanine nucleotide-binding protein G(i) subunit alpha-3 [K04630]
  GNAI2 (102934526): guanine nucleotide-binding protein G(i) subunit alpha-2 isoform X2 [K04630]
  GNAI1 (102948273): guanine nucleotide-binding protein G(i) subunit alpha-1 [K04630]
  GNAQ (102941281): guanine nucleotide-binding protein G(q) subunit alpha isoform X1 [K04634]
  GNA13 (102940587): guanine nucleotide-binding protein subunit alpha-13 isoform X1 [K04639]
  TGFBR1 (102942001): TGF-beta receptor type-1 isoform X1 [K04674; EC 2.7.11.30]
  RPS6KB2 (102932417): ribosomal protein S6 kinase beta-2 isoform X1 [K04688; EC 2.7.11.1]
  RPS6KB1 (102948337): ribosomal protein S6 kinase beta-1 isoform X1 [K04688; EC 2.7.11.1]
  SPHK1 (102935501): sphingosine kinase 1 isoform X2 [K04718; EC 2.7.1.91]
  SPHK2 (102947921): sphingosine kinase 2 isoform X1 [K04718; EC 2.7.1.91]
  ITPR1 (102941719): inositol 1,4,5-trisphosphate receptor type 1 isoform X2 [K04958]
  ITPR2 (102942754): inositol 1,4,5-trisphosphate receptor type 2 isoform X1 [K04959]
  ITPR3 (102939145): inositol 1,4,5-trisphosphate receptor type 3 isoform X2 [K04960]
  RYR1 (102946217): ryanodine receptor 1 isoform X1 [K04961]
  RYR2 (102931487): ryanodine receptor 2 [K04962]
  RYR3 (102929729): ryanodine receptor 3 [K04963]
  APLN (102939448): apelin [K05225]
  CDH1 (102948095): cadherin-1 isoform X2 [K05689]
  CDH3 (102948317): cadherin-3 isoform X2 [K05689]
  SLC9A1 (102944004): sodium/hydrogen exchanger 1 isoform X1 [K05742]
  102934217: sodium/calcium exchanger 1 isoform X1 [K05849]
  SLC8A1 (102934393): sodium/calcium exchanger 1 isoform X4 [K05849]
  SLC8A2 (102936911): sodium/calcium exchanger 2 isoform X1 [K05849]
  SLC8A3 (102948103): sodium/calcium exchanger 3 isoform X4 [K05849]
  PLCB2 (102931046): 1-phosphatidylinositol 4,5-bisphosphate phosphodiesterase beta-2 isoform X2 [K05858; EC 3.1.4.11]
  PLCB3 (102932254): 1-phosphatidylinositol 4,5-bisphosphate phosphodiesterase beta-3 isoform X1 [K05858; EC 3.1.4.11]
  PLCB1 (102942020): 1-phosphatidylinositol 4,5-bisphosphate phosphodiesterase beta-1 isoform X1 [K05858; EC 3.1.4.11]
  PLCB4 (102942246): 1-phosphatidylinositol 4,5-bisphosphate phosphodiesterase beta-4 isoform X8 [K05858; EC 3.1.4.11]
  102942278: calcium\/calmodulin-dependent protein kinase type IV [K05869; EC 2.7.11.17]
  CAMK4 (102943759): calcium\/calmodulin-dependent protein kinase type IV [K05869; EC 2.7.11.17]
  JAG1 (102944313): protein jagged-1 [K06052]
  SPP1 (102934797): secreted phosphoprotein 1 [K06250]
  102937739: connective tissue growth factor (insulin-like growth factor-binding protein 8) [K06827]
  CCN2 (102940830): connective tissue growth factor (insulin-like growth factor-binding protein 8) [K06827]
  PRKAA2 (102940952): 5'-AMP-activated protein kinase catalytic subunit alpha-2 [K07198; EC 2.7.11.31]
  PRKAA1 (102944011): 5'-AMP-activated protein kinase catalytic subunit alpha-1 isoform X1 [K07198; EC 2.7.11.31]
  PRKAB1 (102931879): 5'-AMP-activated protein kinase subunit beta-1 isoform X2 [K07199]
  PRKAB2 (119566970): 5'-AMP-activated protein kinase subunit beta-2 isoform X1 [K07199]
  PRKAG2 (102929680): 5'-AMP-activated protein kinase subunit gamma-2 isoform X2 [K07200]
  PRKAG3 (102936816): 5'-AMP-activated protein kinase subunit gamma-3 [K07200]
  PRKAG1 (102943724): 5'-AMP-activated protein kinase subunit gamma-1 isoform X1 [K07200]
  PPARGC1A (102945488): peroxisome proliferator-activated receptor gamma coactivator 1-alpha isoform X2 [K07202]
  MTOR (102947284): serine\/threonine-protein kinase mTOR isoform X5 [K07203; EC 2.7.11.1]
  GNB3 (102930298): guanine nucleotide-binding protein G(I)/G(S)/G(T) subunit beta-3 isoform X1 [K07825]
  GNG2 (102945136): guanine nucleotide-binding protein G(I)/G(S)/G(O) subunit gamma-2 [K07826]
  KRAS (102941364): GTPase KRas isoform X1 [K07827]
  102943017: GTPase KRas [K07827]
  RRAS2 (102946618): ras-related protein R-Ras2 isoform X2 [K07830]
  RRAS (119564937): ras-related protein R-Ras [K07830]
  MRAS (102944213): ras-related protein M-Ras [K07831]
  ADCY1 (102939135): adenylate cyclase type 1 [K08041; EC 4.6.1.1]
  ADCY2 (102930552): adenylate cyclase type 2 isoform X1 [K08042; EC 4.6.1.1]
  ADCY3 (102941584): adenylate cyclase type 3 isoform X1 [K08043; EC 4.6.1.1]
  ADCY4 (102946725): adenylate cyclase type 4 [K08044; EC 4.6.1.1]
  ADCY5 (102937309): adenylate cyclase type 5 [K08045; EC 4.6.1.1]
  ADCY6 (102942183): LOW QUALITY PROTEIN: adenylate cyclase type 6 [K08046; EC 4.6.1.1]
  ADCY7 (102946407): adenylate cyclase type 7 isoform X1 [K08047; EC 4.6.1.1]
  ADCY8 (102930804): adenylate cyclase type 8 isoform X1 [K08048; EC 4.6.1.1]
  ADCY9 (102945804): adenylate cyclase type 9 isoform X1 [K08049; EC 4.6.1.1]
  PIK3R4 (102939377): phosphoinositide 3-kinase regulatory subunit 4 isoform X1 [K08333; EC 2.7.11.1]
  BECN1 (102935219): beclin-1 isoform X1 [K08334]
  PLIN1 (122461302): perilipin-1 [K08768]
  EGR1 (102942096): early growth response protein 1 [K09203]
  MEF2A (102940580): MADS-box transcription enhancer factor 2A [K09260]
  MEF2B (102940352): MADS-box transcription enhancer factor 2B [K09261]
  MEF2D (102930366): MADS-box transcription enhancer factor 2D [K09262]
  MYL2 (102937866): myosin regulatory light chain 2, ventricular/cardiac muscle isoform isoform X1 [K10351]
  MAP1LC3C (102931150): microtubule-associated proteins 1A/1B light chain 3C [K10435]
  MAP1LC3A (102942591): microtubule-associated proteins 1A/1B light chain 3A [K10435]
  102943327: microtubule-associated proteins 1A/1B light chain 3C [K10435]
  MAP1LC3B (102945176): microtubule-associated proteins 1A/1B light chain 3B [K10435]
  102946118: microtubule-associated proteins 1A/1B light chain 3C isoform X2 [K10435]
  102939799: adenylate cyclase type 10 [K11265; EC 4.6.1.1]
  ADCY10 (102946780): adenylate cyclase type 10 [K11265; EC 4.6.1.1]
  HDAC5 (102936440): histone deacetylase 5 isoform X1 [K11406; EC 3.5.1.98]
  HDAC4 (102945553): histone deacetylase 4 isoform X1 [K11406; EC 3.5.1.98]
  TFAM (102934335): transcription factor A, mitochondrial isoform X1 [K11830]
  NRF1 (102944336): nuclear respiratory factor 1 isoform X1 [K11831]
  ACTA2 (102939405): actin, aortic smooth muscle [K12313]
  MYL3 (102941102): myosin light chain 3 [K12749]
  MYL4 (102931763): myosin light chain 4 [K12750]
  NOS1 (102941829): nitric oxide synthase, brain [K13240; EC 1.14.13.39]
  NOS2 (102946684): nitric oxide synthase, inducible [K13241; EC 1.14.13.39]
  NOS3 (102942806): nitric oxide synthase, endothelial [K13242; EC 1.14.13.39]
  PDE3B (102938238): cGMP-inhibited 3',5'-cyclic phosphodiesterase B [K13296; EC 3.1.4.17]
  KLF2 (102931498): krueppel-like factor 2 [K17845]
  PRKCE (102936130): protein kinase C epsilon type isoform X3 [K18050; EC 2.7.11.13]
  NOTCH3 (102930289): Notch 3 [K20995]
  PIK3CG (102945282): phosphatidylinositol 4,5-bisphosphate 3-kinase catalytic subunit gamma isoform [K21289; EC 2.7.1.153]
  PIK3R6 (102931130): phosphoinositide-3-kinase regulatory subunit 5/6 [K21290]
  PIK3R5 (102931359): phosphoinositide-3-kinase regulatory subunit 5/6 [K21290]
  SMAD3 (102946629): mothers against decapentaplegic homolog 3 [K23605]
  APELA (114021144): apelin receptor early endogenous ligand [K25355]
